Organism: Desulfosporosinus youngiae DSM 17734. Proteins placed by automatic annotation (unreviewed entries).

Sub-pathway: glycine from L-serine
Step 1 of 1: glycine hydroxymethyltransferase (EC 2.1.2.1). Genes: glyA (DesyoDRAFT_5344, H5Y0L6)
  (6R)-5,10-methylene-5,6,7,8-tetrahydrofolate + glycine + H2O = (6S)-5,6,7,8-tetrahydrofolate + L-serine [RHEA:15481]

Pathway: glycine biosynthesis (amino-acid biosynthesis) in Desulfosporosinus youngiae DSM 17734.
